Folate biosynthesis - Frondihabitans sp. PAMC 28766
KEGG pathway frp00790
Organism: Frondihabitans sp. PAMC 28766 (Prokaryotes > Bacteria > Actinomycetota > Frondihabitans)
Genes are placed on KEGG's reference pathway by orthology. The organism may not use every step.
Class: Metabolism > Metabolism of cofactors and vitamins

## Molybdenum cofactor biosynthesis, GTP => molybdenum cofactor (module M00880, partly present)
Step 1: GTP => (8S)-3',8-Cyclo-7,8-dihydroguanosine 5'-triphosphate. GTP + S-Adenosyl-L-methionine + Reduced acceptor <=> (8S)-3',8-Cyclo-7,8-dihydroguanosine 5'-triphosphate + 5'-Deoxyadenosine + L-Methionine + Acceptor (R09394, EC 4.1.99.22). Catalysed by GTP 3',8-cyclase: AX769_08105.
Step 2: (8S)-3',8-Cyclo-7,8-dihydroguanosine 5'-triphosphate => Precursor Z. (8S)-3',8-Cyclo-7,8-dihydroguanosine 5'-triphosphate + H2O <=> Precursor Z + Diphosphate (R11372, EC 4.6.1.17). Catalysed by cyclic pyranopterin monophosphate synthase: AX769_08170.
Step 3: Precursor Z => Molybdopterin. Precursor Z + 2 Thiocarboxy-[sulfur-carrier protein] <=> Molybdopterin + 2 Sulfur-carrier protein (R09395, EC 2.8.1.12). Catalysed by molybdopterin synthase catalytic subunit: AX769_08180.
Step 4: Molybdopterin => Adenylated molybdopterin. Reaction R09726. No gene is listed for this step.
Step 5: Adenylated molybdopterin => Molybdoenzyme molybdenum cofactor. Adenylated molybdopterin + Molybdate <=> Molybdoenzyme molybdenum cofactor + AMP + H2O (R09735, EC 2.10.1.1). Catalysed by molybdopterin molybdotransferase: AX769_05135.

## Further reactions
  7,8-Dihydroneopterin => 6-(Hydroxymethyl)-7,8-dihydropterin. 7,8-Dihydroneopterin <=> Glycolaldehyde + 6-(Hydroxymethyl)-7,8-dihydropterin (R03504, EC 4.1.2.25). Catalysed by 7,8-dihydroneopterin aldolase/epimerase/oxygenase: AX769_04805.
  6-(Hydroxymethyl)-7,8-dihydropterin => Dihydropteroate. 6-(Hydroxymethyl)-7,8-dihydropterin + 4-Aminobenzoate <=> Dihydropteroate + H2O (R03066, EC 2.5.1.15). Catalysed by dihydropteroate synthase: AX769_01740, AX769_04800.
  6-Hydroxymethyl-7,8-dihydropterin diphosphate => Dihydropteroate. 6-Hydroxymethyl-7,8-dihydropterin diphosphate + 4-Aminobenzoate <=> Diphosphate + Dihydropteroate (R03067, EC 2.5.1.15). Catalysed by dihydropteroate synthase: AX769_01740, AX769_04800.
  Dihydropteroate => Dihydrofolate. ATP + Dihydropteroate + L-Glutamate <=> ADP + Orthophosphate + Dihydrofolate (R02237, EC 6.3.2.12, 6.3.2.17). Catalysed by dihydrofolate synthase / folylpolyglutamate synthase: AX769_10160.
  GTP => 2,5-Diamino-6-(5-phospho-D-ribosylamino)pyrimidin-4(3H)-one. GTP + 4 H2O <=> Formate + 2,5-Diamino-6-(5-phospho-D-ribosylamino)pyrimidin-4(3H)-one + 2 Orthophosphate (R00425, EC 3.5.4.25). Catalysed by 3,4-dihydroxy 2-butanone 4-phosphate synthase / GTP cyclohydrolase II: AX769_18425.
  7,8-Dihydroneopterin => 7,8-Dihydroxanthopterin. 7,8-Dihydroneopterin + Oxygen <=> 7,8-Dihydroxanthopterin + Formate + Glycolaldehyde (R11037, EC 1.13.11.81). Catalysed by 7,8-dihydroneopterin aldolase/epimerase/oxygenase: AX769_04805.
  7,8-Dihydroneopterin <=> 7,8-Dihydromonapterin (R11073, EC 5.1.99.8). Catalysed by 7,8-dihydroneopterin aldolase/epimerase/oxygenase: AX769_04805.
  Tetrahydrofolate <=> THF-L-glutamate. ATP + Tetrahydrofolate + L-Glutamate <=> ADP + Orthophosphate + THF-L-glutamate (R00942, EC 6.3.2.17). Catalysed by dihydrofolate synthase / folylpolyglutamate synthase: AX769_10160.
  Chorismate => 4-Amino-4-deoxychorismate. Chorismate + L-Glutamine <=> 4-Amino-4-deoxychorismate + L-Glutamate (R01716, EC 2.6.1.85). Catalysed by para-aminobenzoate synthetase component II: AX769_04275; para-aminobenzoate synthetase component I: AX769_14270.
  4-Amino-4-deoxychorismate => 4-Aminobenzoate. 4-Amino-4-deoxychorismate <=> 4-Aminobenzoate + Pyruvate (R05553, EC 4.1.3.38). Catalysed by 4-amino-4-deoxychorismate lyase: AX769_19370.
  THF-polyglutamate <=> THF-polyglutamate. ATP + THF-polyglutamate(n) + L-Glutamate <=> ADP + Orthophosphate + THF-polyglutamate(n+1) (R04241, EC 6.3.2.17). Catalysed by dihydrofolate synthase / folylpolyglutamate synthase: AX769_10160.

## Compounds on the reference map, across all species
GTP; Tetrahydrofolate; 5-Phospho-alpha-D-ribose 1-diphosphate; 4-Hydroxybenzoate; Chorismate; Glycolaldehyde; Dihydrobiopterin; Tetrahydrobiopterin; Dihydrofolate; Folate; 4-Aminobenzoate; Sepiapterin; Dihydropteroate; 5,6,7,8-Tetrahydromethanopterin; 6-(Hydroxymethyl)-7,8-dihydropterin; 2,5-Diamino-6-(5-phospho-D-ribosylamino)pyrimidin-4(3H)-one; Pyrimidodiazepine; 7,8-Dihydrobiopterin; THF-polyglutamate; 6-Pyruvoyltetrahydropterin; 6-Lactoyl-5,6,7,8-tetrahydropterin; 6-Hydroxymethyl-7,8-dihydropterin diphosphate; 7,8-Dihydroneopterin; 7,8-Dihydroneopterin 3'-triphosphate; Formamidopyrimidine nucleoside triphosphate; 2,5-Diaminopyrimidine nucleoside triphosphate; Molybdopterin; Dihydroneopterin phosphate; Neopterin; 7,8-Dihydromethanopterin; 2,5-Diamino-6-(5'-triphosphoryl-3',4'-trihydroxy-2'-oxopentyl)-amino-4-oxopyrimidine; Biopterin; THF-L-glutamate; 4-Amino-4-deoxychorismate; 4a-Hydroxytetrahydrobiopterin; 7-Cyano-7-carbaguanine; 7-Aminomethyl-7-carbaguanine; Molybdoenzyme molybdenum cofactor; Precursor Z; Tetrahydrosarcinapterin; Adenylated molybdopterin; Guanylyl molybdenum cofactor; 6-Carboxy-5,6,7,8-tetrahydropterin; 7-Carboxy-7-carbaguanine; L-threo-Tetrahydrobiopterin; 4-(beta-D-Ribofuranosyl)aniline 5'-phosphate; N-[(7,8-Dihydropterin-6-yl)methyl]-4-(beta-D-ribofuranosyl)aniline 5'-phosphate; 7,8-Dihydroneopterin 2'-phosphate; 7,8-Dihydroneopterin 2',3'-cyclic phosphate; 5,6,7,8-Tetrahydromonapterin; 7,8-Dihydromonapterin; 7,8-Dihydroxanthopterin; 7,8-Dihydromonapterin 3'-triphosphate; 4-(beta-D-Ribofuranosyl)phenol 5'-phosphate; (8S)-3',8-Cyclo-7,8-dihydroguanosine 5'-triphosphate; Cytidylyl molybdenum cofactor; Thio-molybdenum cofactor; 6-(1'-Hydroxy-2'-oxopropyl)-tetrahydropterin

## Related pathways
  Purine metabolism; Benzoate degradation; Phenylalanine, tyrosine and tryptophan biosynthesis; One carbon pool by folate; Methane metabolism
